Organism: Ananas comosus
Source: MapMan bin assignment (PLAZA 5.0)

Genes assigned to this bin (1):
- LOC109707972 (glycerol-3-phosphate 2-O-acyltransferase 6-like)

MapMan bin: External stimuli response > symbiont > lipid biosynthesis > glycerol-3-phosphate acyl transferase (RAM2)
Identifier: 26.10.3.2
Parent bin: External stimuli response > symbiont > lipid biosynthesis
